Cysteine Metabolism in Gloeobacter kilaueensis JS1
Subsystem of EMBL GEMs Gloeobacter kilaueensis JS1, a genome-scale metabolic model of Gloeobacter kilaueensis JS1. It holds 12 reactions and 15 genes.
The model file names no subsystems; reactions are grouped by the subsystem or pathway that their identifiers have in BiGG, VMH, KEGG or MetaCyc, so a group may be only a fragment of its pathway.

1. Alanyl aminopeptidase (cys-gly) (AMPTASECG), EC 3.4.13.18
   Cys-Gly + H2O -> L-Cysteine + Glycine  (cytosol)
   Genes: WP_023173783.1 or WP_023174736.1 or WP_023174993.1

2. Cysteine desulfurase (CYSDSF)
   L-Cysteine -> L-Alanine + Sulfur  (cytosol)
   Genes: WP_023174993.1

3. Cysteine transaminase (CYSTA), EC 2.6.1.3
   2-Oxoglutarate + L-Cysteine <-> L-Glutamate + Mercaptopyruvate  (cytosol)
   Genes: WP_023174867.1

4. Sulfate adenyltransferase (SADT2), EC 2.7.7.4
   ATP + GTP + H2O + Sulfate -> Adenosine 5'-phosphosulfate + GDP + Phosphate + Diphosphate  (cytosol)
   Genes: WP_023174090.1

5. Adenylyl-sulfate kinase (ADSK), EC 2.7.1.25
   Adenosine 5'-phosphosulfate + ATP -> ADP + H+ + 3'-Phosphoadenylyl sulfate  (cytosol)
   Genes: WP_023175958.1 or WP_071824797.1

6. Phosphoadenylyl-sulfate reductase (thioredoxin) (PAPSR), EC 1.8.4.8
   3'-Phosphoadenylyl sulfate + Reduced thioredoxin -> 2 H+ + Adenosine 3',5'-bisphosphate + Sulfite + Oxidized thioredoxin  (cytosol)
   Genes: WP_041243690.1

7. 3',5'-bisphosphate nucleotidase (BPNT), EC 3.1.3.7
   H2O + Adenosine 3',5'-bisphosphate -> AMP + Phosphate  (cytosol)
   Genes: WP_023172066.1 or WP_023175666.1

8. Phosphoadenylyl-sulfate reductase (glutaredoxin) (PAPSR2), EC 1.8.4.8
   Glutaredoxin (reduced) + 3'-Phosphoadenylyl sulfate -> Glutaredoxin (oxidized) + 2 H+ + Adenosine 3',5'-bisphosphate + Sulfite  (cytosol)
   Genes: WP_023174538.1

9. Serine O-acetyltransferase (SERAT), EC 2.3.1.30
   Acetyl-CoA + L-Serine <-> O-Acetyl-L-serine + CoA  (cytosol)
   Genes: WP_023174438.1 or WP_023176139.1

10. Cysteine synthase (CYSS), EC 2.5.1.65
   O-Acetyl-L-serine + Hydrogen sulfide -> Acetate + L-Cysteine + H+  (cytosol)
   Genes: WP_023172530.1 or WP_023173314.1

11. O-acetyl-L-serine sulfhydrylase (SLCYSS), EC 2.5.1.47
   O-Acetyl-L-serine + Thiosulfate -> Acetate + S-Sulfo-L-cysteine  (cytosol)
   Genes: WP_023173314.1

12. S-sulfo-L-cysteine sulfite lyase (SCYSSL)
   2 Reduced glutathione + S-Sulfo-L-cysteine -> L-Cysteine + Oxidized glutathione + H+ + Sulfite  (cytosol)